TRNA-queuosine biosynthesis in Pollutimonas thiosulfatoxidans

Class: tRNA modification. Proteins placed by automatic annotation (unreviewed entries).

Member: preQ1 synthase (EC 1.7.1.13). Genes: queF (CKA81_07050, A0A410GBG1)
  7-aminomethyl-7-carbaguanine + 2 NADP(+) = 7-cyano-7-carbaguanine + 2 NADPH + 3 H(+) [RHEA:13409]
Member: tRNA-guanosine(34) preQ1 transglycosylase (EC 2.4.2.29). Genes: tgt (CKA81_00880, A0A410G8M2)
  7-aminomethyl-7-carbaguanine + guanosine(34) in tRNA = 7-aminomethyl-7-carbaguanosine(34) in tRNA + guanine [RHEA:24104]
Member: S-adenosylmethionine:tRNA ribosyltransferase-isomerase (EC 2.4.99.17). Genes: queA (CKA81_00885, A0A410G8F8)
  7-aminomethyl-7-carbaguanosine(34) in tRNA + S-adenosyl-L-methionine = epoxyqueuosine(34) in tRNA + adenine + L-methionine + 2 H(+) [RHEA:32155]
Member: epoxyqueuosine reductase (EC 1.17.99.6). Genes: queH (CKA81_06980, A0A410GBE3)
  epoxyqueuosine(34) in tRNA + AH2 = queuosine(34) in tRNA + A + H2O [RHEA:32159]
